Carbohydrates and related molecules in Edaphobacter aggregans DSM 19364
Subsystem of EMBL GEMs Edaphobacter aggregans DSM 19364, a genome-scale metabolic model of Edaphobacter aggregans DSM 19364. It holds 9 reactions and 8 genes.
The model file names no subsystems; reactions are grouped by the subsystem or pathway that their identifiers have in BiGG, VMH, KEGG or MetaCyc, so a group may be only a fragment of its pathway.

1. Galactarate dehydratase (GALCTD_1), EC 4.2.1.42
   D Galactarate → H2O + 5 Dehydro 4 deoxy D glucarate  (cytosol)
   Genes: WP_035348621.1

2. 5 dehydro 4 deoxyglucarate aldolase (GLCRAL_1), EC 4.1.2.20
   5 Dehydro 4 deoxy D glucarate → Pyruvate + 2 Hydroxy 3 oxopropanoate  (cytosol)

3. 2 hydroxy 3 oxopropionate reductase  NAD (HOXPRx), EC 1.1.1, 1.1.1.60
   (R)-Glycerate + NAD+ ⇌ H+ + NADH + 2 Hydroxy 3 oxopropanoate  (cytosol)

4. Glucarate dehydratase (GLCRD_1), EC 4.2.1.40
   D-Glucarate → H2O + 5 Dehydro 4 deoxy D glucarate  (cytosol)
   Genes: WP_051978387.1

5. Alpha N arabinofuranosidase (LAAF)
   3 H2O + Alpha L Arabinan → 3 L-Arabinose  (extracellular space)
   Genes: WP_035347345.1

6. Methyl cis aconitase (MCA)
   2-Methylcitrate ⇌ Methylisocitrate  (cytosol)

7. Maltodextrin glucosidase  dextrin (MLTG6)
   2 H2O + Dextrin → 2 D-Glucose  (cytosol)
   Genes: WP_084080655.1

8. B phosphoglucomutase (PGMT_B), EC 5.4.2.6
   Beta D glucose 6 phosphate ⇌ Beta D Glucose 1 phosphate  (cytosol)
   Genes: WP_051979389.1

9. Succinate dehydrogenase (SUCD5_BS)
   FADH2 [cytosol] + 2 H+ [extracellular space] + Menaquinone 7 [cytosol] → FAD [cytosol] + 2 H+ [cytosol] + Menaquinol 7 [cytosol]
   Genes: WP_035349111.1 and WP_035349117.1 and WP_051978521.1